Carbohydrate-active enzymes of one genome, by CAZy family (locus or protein name [GenBank protein]).
Glycoside Hydrolases (GH) in 32 proteins; GlycosylTransferases (GT) in 20 proteins; Polysaccharide Lyases (PL) in 3 proteins; Carbohydrate Esterases (CE) in 2 proteins; Carbohydrate-Binding Modules (CBM) in 9 proteins

GH1 (2): NCTC4669_01750 (GmuD) [VDZ40933.1]; NCTC4669_01076 (LacG) [VDZ40294.1]
GH2 (2): NCTC4669_01740 (LacZ) [VDZ40923.1]; NCTC4669_01502 (UidA) [VDZ40692.1]
GH3 (1): NCTC4669_01495 (Nag3) [VDZ40685.1]
GH13 (8): NCTC4669_00285 (DexB) [VDZ39531.1]; NCTC4669_00356 (Amye_2) (fragment) [VDZ39594.1]; NCTC4669_02223 (DexS) [VDZ41388.1]; NCTC4669_01451 (Amyb_1) (fragment) [VDZ40641.1]; NCTC4669_00358 (Amye_4) [VDZ39596.1]; NCTC4669_01452 (Amyb_2) (fragment) [VDZ40642.1]; NCTC4669_00697 (AmyS) [VDZ39926.1]; NCTC4669_00357 (Amye_3) (fragment) [VDZ39595.1]
GH23 (1): NCTC4669_01131 [VDZ40348.1]
GH25 (1): NCTC4669_00788 [VDZ40015.1]
GH32 (1): NCTC4669_01956 (ScrB) [VDZ41124.1]
GH38 (1): NCTC4669_01754 (MngB) [VDZ40937.1]
GH73 (3): NCTC4669_01915 (LytG) [VDZ41083.1]; NCTC4669_00976 (AlyS) [VDZ40196.1]; NCTC4669_00975 (Mur1-1) [VDZ40195.1]
GH77 (1): NCTC4669_01442 (MalQ) [VDZ40632.1]
GH84 (1): NCTC4669_01751 (HyL) [VDZ40934.1]
GH88 (1): NCTC4669_00812 (UgL) [VDZ40038.1]
GH92 (1): NCTC4669_01748 [VDZ40931.1]
GH125 (1): NCTC4669_01753 [VDZ40936.1]
GHnc (2): NCTC4669_02303 (IsaA) [VDZ41468.1]; NCTC4669_00612 [VDZ39841.1]
GT2 (5): NCTC4669_00905 [VDZ40128.1]; NCTC4669_00902 (RgpbC) [VDZ40125.1]; NCTC4669_01026 (SunS) [VDZ40244.1]; NCTC4669_00689 (YfdH) [VDZ39918.1]; NCTC4669_00907 (ArnC) [VDZ40130.1]
GT4 (5): NCTC4669_00910 (Mgta_2) [VDZ40133.1]; NCTC4669_00217 (TagE) [VDZ39467.1]; NCTC4669_00698 [VDZ39927.1]; NCTC4669_00699 (Mgta_1) [VDZ39928.1]; NCTC4669_00901 (RgpaC) [VDZ40124.1]
GT5 (1): NCTC4669_00869 (GlgA) [VDZ40093.1]
GT8 (1): NCTC4669_00218 [VDZ39468.1]
GT28 (1): NCTC4669_01608 (MurG) [VDZ40796.1]
GT35 (1): NCTC4669_01441 (GlgP) [VDZ40631.1]
GT51 (3): NCTC4669_00175 (PbpD) [VDZ39426.1]; NCTC4669_01817 (Pbp1A) [VDZ40988.1]; NCTC4669_02181 (Pbp2) [VDZ41348.1]
GT113 (1): NCTC4669_00219 [VDZ39469.1]
GT119 (2): NCTC4669_00794 (Ftsw_1) [VDZ40021.1]; NCTC4669_00852 (Ftsw_2) [VDZ40077.1]
PL12 (1): NCTC4669_00808 [VDZ40034.1]
PLnc (1): NCTC4669_00605 [VDZ39834.1]
CE4 (1): NCTC4669_01515 (XynD) [VDZ40705.1]
CE9 (1): NCTC4669_01853 (NagA) [VDZ41023.1]
CBM34+GH13 (1): NCTC4669_01453 (Amyb_3) (fragment) [VDZ40643.1]
CBM41+CBM41+CBM48+GH13 (1): NCTC4669_00286 (Pula_1) [VDZ39532.1]
CBM41+CBM48+GH13 (1): NCTC4669_00865 (Pula_3) [VDZ40089.1]
CBM48+GH13 (2): NCTC4669_00822 (Pula_2) [VDZ40048.1]; NCTC4669_00866 (GlgB) [VDZ40090.1]
CBM50 (1): NCTC4669_00658 [VDZ39887.1]
CBM70+PL8 (1): NCTC4669_00818 (HylB) [VDZ40044.1]

This is Streptococcus dysgalactiae subsp. dysgalactiae NCTC4669.